Organism: Marchantia polymorpha
Source: MapMan bin assignment (PLAZA 5.0)

Genes assigned to this bin (1):
- Mapoly0024s0138

MapMan bin: Protein translocation > mitochondrion > outer mitochondrion membrane TOM translocation system > component Tom7
Identifier: 23.2.1.3
Parent bin: Protein translocation > mitochondrion > outer mitochondrion membrane TOM translocation system
